# DNA replication - Cellulomonas flavigena
KEGG pathway cfl03030
Organism: Cellulomonas flavigena (Prokaryotes > Bacteria > Actinomycetota > Cellulomonas)
Genes are placed on KEGG's reference pathway by orthology. The organism may not use every step.
Class: Genetic Information Processing > Replication and repair

## Genes
* Cfla_1113: DNA ligase, NAD-dependent [K01972; EC 6.5.1.2]
* Cfla_3688: replicative DNA helicase [K02314; EC 5.6.2.3]
* Cfla_2169: DNA primase [K02316; EC 2.7.7.101]
* Cfla_1969: DNA polymerase I [K02335; EC 2.7.7.7]
* Cfla_1606: DNA polymerase III, alpha subunit [K02337; EC 2.7.7.7]
* Cfla_0002: DNA polymerase III, beta subunit [K02338; EC 2.7.7.7]
* Cfla_2228: DNA polymerase III, delta subunit [K02340; EC 2.7.7.7]
* Cfla_0576: DNA polymerase III, delta prime subunit [K02341; EC 2.7.7.7]
* Cfla_2071: DNA polymerase III, epsilon subunit [K02342; EC 2.7.7.7]
* Cfla_3125: DNA polymerase III, subunits gamma and tau [K02343; EC 2.7.7.7]
* Cfla_1351: single-strand binding protein [K03111]
* Cfla_3699: single-strand binding protein [K03111]
* Cfla_1188: ribonuclease H [K03469; EC 3.1.26.4]
* Cfla_1476: Ribonuclease H [K03470; EC 3.1.26.4]
